choline biosynthesis II

Organism: Solanum lycopersicum
Source: TomatoCyc table of 20230103 (computationally predicted pathway/genome database)

Reaction steps:
1. S-adenosyl-L-methionine + ethanolamine => H+ + N-monomethylethanolamine + S-adenosyl-L-homocysteine (EC 2.1.1; RXN-5761)
   no enzyme is linked to this step in the database
2. S-adenosyl-L-methionine + N-monomethylethanolamine => H+ + N-dimethylethanolamine + S-adenosyl-L-homocysteine (EC 2.1.1; RXN-5762)
   no enzyme is linked to this step in the database
3. S-adenosyl-L-methionine + N-dimethylethanolamine => H+ + choline + S-adenosyl-L-homocysteine (EC 2.1.1; RXN-5763)
   no enzyme is linked to this step in the database

Identifier: PWY-3542
Pathway class: Choline Biosynthesis
Part of: superpathway of choline biosynthesis
Linked pathways: ethanolamine -> choline biosynthesis I
Evidence in the reference record: curator inference

Summary (from the reference record of this pathway):
General information: Choline is a fundamental metabolite in plants because of its contribution to the synthesis of the membrane phospholipid phosphatidylcholine, which accounts for 40 to 60% of lipids in non-plastid plant membranes [PMID 12215503]. Choline is also a precursor for the formation of glycine betaine (glycine betaine biosynthesis III (plants)) in certain plants such as spinach, where this osmoprotectant is accumulated and confers also tolerance to salinity, drought, and other environmental stresses. In addition choline has been recognized as an essential nutrient for humans [PMID 11481443]. The choline biosynthetic pathway enables plants to decouple choline synthesis from lipid metabolism (Kennedy pathway - diacylglycerol and triacylglycerol biosynthesis) and provides them with the metabolic flexibility to adapt to environmental conditions where large and variable amounts of choline are beneficial for survival [PMID 11461929]. Pathway information: The first step in choline biosynthesis is the direct decarboxylation of serine to ethanolamine [PMID 11461929], which is catalyzed by a serine decarboxylase unique to plants [PMID 14634155]. Ethanolamine is widely recognized as the entrance compound to choline biosynthesis. The synthesis of choline from ethanolamine may take place at three parallel pathways, where three consecutive N-methylation steps are carried out either on free bases, phospho-bases, or phosphatidyl-bases [PMID 11481443]. The N-methylation of free base intermediates has been demonstrated in crude extracts of castor bean (Ricinus communis) endosperm tissue. In this nutritive tissue the first methylation step appears to favor ethanolamine over phosphoethanolamine, which was thought to be the key substrate for further metabolic steps in the plant's choline/phosphocholine biosynthesis. The resulting monomethylethanolamine (MMEta) is than converted partially to dimethylethanolamine (DMEta) or phosphorylated to phosphomonomethylethanolamine (PMMEta). The DMEta is again partitioned between methylation to choline (Cho) and phosphorylation to phosphodimethylethanolamine (PDMEta). Taken together, it has been demonstrated that N-methylation in castor bean takes part on two different levels of intermediates, the free base laevel to produce choline (Cho) and the phospho-base level to generate phosphocholine (P-Cho). The metabolic fate of the end products of those two pathways is different. Free choline accumulates in a major sequestered pool, and is more or less inaccessible for phosphatidylcholin biosynthesis. In contrast, phosphocholin is decidedly involved in this pathway supported by a high in vitro activity of the nucleotide (CDP) pathway as found in castor bean endosperm. Although the rate and direction of choline recycling still remains to be investigated, the extractable enzyme activities acting on different intermediate levels indicated a well developed capability of this plant to work efficiently with small, highly regulated pools.
